Peroxisome - Dactylosporangium aurantiacum
KEGG pathway daur04146
Organism: Dactylosporangium aurantiacum (Prokaryotes > Bacteria > Actinomycetota > Dactylosporangium)
Projected from a reference pathway through KEGG orthologs, so not all of it need apply to this organism.
Class: Cellular Processes > Transport and catabolism

Peroxisomes are essential organelles that play a key role in redox signalling and lipid homeostasis. They contribute to many crucial metabolic processes such as fatty acid oxidation, biosynthesis of ether lipids and free radical detoxification. The biogenesis of peroxisomes starts with the early peroxins PEX3, PEX16 and PEX19 and proceeds via several steps. The import of membrane proteins into peroxisomes needs PEX19 for recognition, targeting and insertion via docking at PEX3. Matrix proteins in the cytosol are recognized by peroxisomal targeting signals (PTS) and transported to the docking complex at the peroxisomal membrane. Peroxisomes' deficiencies lead to severe and often fatal inherited peroxisomal disorders (PD). PDs are usually classified in two groups. The first group is disorders of peroxisome biogenesis which include Zellweger syndrome, and the second group is single peroxisomal enzyme deficiencies.

## Genes
- Daura_26515: CoA transferase [K01796; EC 5.1.99.4]
- Daura_27590: CoA transferase [K01796; EC 5.1.99.4]
- Daura_03335: AMP-binding protein [K01897; EC 6.2.1.3]
- Daura_05495: AMP-binding protein [K01897; EC 6.2.1.3]
- Daura_20015: AMP-binding protein [K01897; EC 6.2.1.3]
- Daura_20040: acyl--CoA ligase [K01897; EC 6.2.1.3]
- Daura_37455: long-chain fatty acid--CoA ligase [K01897; EC 6.2.1.3]
- Daura_38405: long-chain fatty acid--CoA ligase [K01897; EC 6.2.1.3]
- Daura_41390: AMP-binding protein [K01897; EC 6.2.1.3]
- Daura_42430: long-chain fatty acid--CoA ligase [K01897; EC 6.2.1.3]
- Daura_43075: long-chain fatty acid--CoA ligase [K01897; EC 6.2.1.3]
- nudC (Daura_05010): NAD(+) diphosphatase [K03426; EC 3.6.1.22]
- Daura_05335: FAD-binding oxidoreductase [K00803; EC 2.5.1.26]
- Daura_07455: FAD-dependent oxidoreductase [K00273; EC 1.4.3.3]
- Daura_28770: FAD-dependent oxidoreductase [K00273; EC 1.4.3.3]
- Daura_28785: FAD-dependent oxidoreductase [K00273; EC 1.4.3.3]
- Daura_31585: NADP-dependent isocitrate dehydrogenase [K00031; EC 1.1.1.42]
- Daura_47590: NADP-dependent isocitrate dehydrogenase [K00031; EC 1.1.1.42]
- Daura_00170: hydroxymethylglutaryl-CoA lyase [K01640; EC 4.1.3.4]
- Daura_34790: hydroxymethylglutaryl-CoA lyase [K01640; EC 4.1.3.4]
- Daura_09850: catalase [K03781; EC 1.11.1.6]
- Daura_24925: catalase [K03781; EC 1.11.1.6]
